MapMan bin: Multi-process regulation > circadian clock system
Species: Triticum turgidum
Database: MapMan bin assignment (PLAZA 5.0)
Identifier: 27.1
Parent bin: Multi-process regulation
Child terms with annotated genes: Multi-process regulation > circadian clock system > core oscillator protein (LHY/CCA1) (2); Multi-process regulation > circadian clock system > transcriptional CCA1 coregulator (CSU4) (2); Multi-process regulation > circadian clock system > evening oscillator protein (TOC1) (2); Multi-process regulation > circadian clock system > time-of-day-dependent expressed repressor (PRR) (5); Multi-process regulation > circadian clock system > morning element regulation (5); Multi-process regulation > circadian clock system > evening element regulation (16); Multi-process regulation > circadian clock system > circadian clock regulator (TIC) (2); Multi-process regulation > circadian clock system > circadian clock regulator (FIO1) (2); Multi-process regulation > circadian clock system > light-dependent circadian clock regulator (XCT) (2)

Multi-process regulation > circadian clock system > core oscillator protein (LHY/CCA1) (2):
TRITD7Av1G151430 TRITD7Bv1G108620

Multi-process regulation > circadian clock system > transcriptional CCA1 coregulator (CSU4) (2):
TRITD2Bv1G039350 TRITD2Av1G029830

Multi-process regulation > circadian clock system > evening oscillator protein (TOC1) (2):
TRITD6Av1G146340, TRITD6Bv1G133070

Multi-process regulation > circadian clock system > time-of-day-dependent expressed repressor (PRR) (5):
TRITD2Av1G019250, TRITD4Av1G048980, TRITD4Bv1G124260, TRITD5Av1G182370, TRITD5Bv1G171760

Multi-process regulation > circadian clock system > morning element regulation (5):
TRITD3Av1G198050, TRITD3Av1G248050, TRITD3Bv1G181470, TRITD3Bv1G239750, TRITD6Av1G150650

Multi-process regulation > circadian clock system > evening element regulation (16):
TRITD5Bv1G122250, TRITD7Av1G003710, TRITD3Av1G282500, TRITD7Bv1G198200, TRITD1Av1G230270, TRITD4Av1G088730, TRITD4Bv1G067450, TRITD3Bv1G277990, TRITD3Bv1G108050, TRITD3Av1G109260, TRITD1Bv1G227990, TRITD6Bv1G150850, TRITD6Av1G165480, TRITD7Av1G249660, TRITD4Av1G258720, TRITD4Av1G112820

Multi-process regulation > circadian clock system > circadian clock regulator (TIC) (2):
TRITD2Bv1G080000, TRITD2Av1G070640

Multi-process regulation > circadian clock system > circadian clock regulator (FIO1) (2):
TRITD6Bv1G024130, TRITD6Av1G016590

Multi-process regulation > circadian clock system > light-dependent circadian clock regulator (XCT) (2):
TRITD5Av1G184100, TRITD5Bv1G173470
